L-lysine biosynthesis via DAP pathway in Candidatus Campylobacter infans

Class: Amino-acid biosynthesis. Proteins placed by automatic annotation (unreviewed entries).

Sub-pathway: (S)-tetrahydrodipicolinate from L-aspartate
Step 1 of 4: aspartate kinase (EC 2.7.2.4). Genes: lysC (CINF_0987, A0A7H9CHP8)
  L-aspartate + ATP = 4-phospho-L-aspartate + ADP [RHEA:23776]
Step 2 of 4: aspartate-semialdehyde dehydrogenase (EC 1.2.1.11). Genes: asd (CINF_0185, A0A7H9CHB0)
  L-aspartate 4-semialdehyde + phosphate + NADP(+) = 4-phospho-L-aspartate + NADPH + H(+) [RHEA:24284]
Step 3 of 4: 4-hydroxy-tetrahydrodipicolinate synthase (EC 4.3.3.7). Genes: dapA (CINF_0723, A0A7H9CLX3)
  L-aspartate 4-semialdehyde + pyruvate = (2S,4S)-4-hydroxy-2,3,4,5-tetrahydrodipicolinate + H2O + H(+) [RHEA:34171]
Step 4 of 4: 4-hydroxy-tetrahydrodipicolinate reductase (EC 1.17.1.8). Genes: dapB (CINF_1310, A0A7H9CKG9)
  (S)-2,3,4,5-tetrahydrodipicolinate + NADP(+) + H2O = (2S,4S)-4-hydroxy-2,3,4,5-tetrahydrodipicolinate + NADPH + H(+) [RHEA:35331]
  (S)-2,3,4,5-tetrahydrodipicolinate + NAD(+) + H2O = (2S,4S)-4-hydroxy-2,3,4,5-tetrahydrodipicolinate + NADH + H(+) [RHEA:35323]

Sub-pathway: LL-2,6-diaminopimelate from (S)-tetrahydrodipicolinate (succinylase route)
Step 3 of 3: succinyl-diaminopimelate desuccinylase (EC 3.5.1.18). Genes: dapE (CINF_0782, A0A7H9CJ51)
  N-succinyl-(2S,6S)-2,6-diaminopimelate + H2O = (2S,6S)-2,6-diaminopimelate + succinate [RHEA:22608]

Sub-pathway: DL-2,6-diaminopimelate from LL-2,6-diaminopimelate
Step 1 of 1: diaminopimelate epimerase (EC 5.1.1.7). Genes: dapF (CINF_1136, A0A7H9CHQ7)
  (2S,6S)-2,6-diaminopimelate = meso-2,6-diaminopimelate [RHEA:15393]

Sub-pathway: L-lysine from DL-2,6-diaminopimelate
Step 1 of 1: diaminopimelate decarboxylase (EC 4.1.1.20). Genes: lysA (CINF_1482, A0A7H9CK03)
  meso-2,6-diaminopimelate + H(+) = L-lysine + CO2 [RHEA:15101]

Not placed at a step:
Other members. Genes: dapD (CINF_0398, A0A7H9CI58)
